One subsystem of EMBL GEMs Moraxella ovis 199 55, a genome-scale metabolic model of Moraxella ovis 199 55: 5 reactions and 3 genes.
The model file names no subsystems; reactions are grouped by the subsystem or pathway that their identifiers have in BiGG, VMH, KEGG or MetaCyc, so a group may be only a fragment of its pathway.

1. Acyl Carrier Protein Synthase, EC 3.6.1.-
   CoA + H2O => 2 H+ + Pantetheine 4'-phosphate + Adenosine 3',5'-bisphosphate  (cytosol)
   Genes: WP_063515034.1

2. Hydroxymethylpyrimidine kinase (CTP)
   4-Amino-5-hydroxymethyl-2-methylpyrimidine + CTP => 4-Amino-2-methyl-5-phosphomethylpyrimidine + CDP + H+  (cytosol)
   Genes: WP_063513997.1

3. Hydroxymethylpyrimidine kinase (UTP)
   4-Amino-5-hydroxymethyl-2-methylpyrimidine + UTP => 4-Amino-2-methyl-5-phosphomethylpyrimidine + H+ + UDP  (cytosol)
   Genes: WP_063513997.1

4. Hydroxymethylpyrimidine kinase (GTP)
   4-Amino-5-hydroxymethyl-2-methylpyrimidine + GTP => 4-Amino-2-methyl-5-phosphomethylpyrimidine + GDP + H+  (cytosol)
   Genes: WP_063513997.1

5. Phosphopantothenate-cysteine ligase, EC 6.3.2.5
   D-4'-Phosphopantothenate + CTP + L-Cysteine => N-((R)-4-Phosphopantothenoyl)-L-cysteine + CDP + H+ + Phosphate  (cytosol)
   Genes: WP_063513642.1

Subsystem: Vitamins and Cofactor Biosynthesis